# Selenocompound metabolism - Parvibaculum lavamentivorans
KEGG pathway pla00450
Organism: Parvibaculum lavamentivorans (Prokaryotes > Bacteria > Alphaproteobacteria > Parvibaculum)
Genes are placed on KEGG's reference pathway by orthology. The organism may not use every step.
Class: Metabolism > Metabolism of other amino acids

## Reactions
  L-Selenocysteine => L-Alanine + Hydrogen selenide. L-Selenocysteine + Reduced acceptor <=> Hydrogen selenide + L-Alanine + Acceptor (R03599, EC 4.4.1.16). Catalysed by cysteine desulfurase / selenocysteine lyase: Plav_3259.
  Selenate => Adenylyl selenate. ATP + Selenate <=> Diphosphate + Adenylyl selenate (R04929, EC 2.7.7.4). Catalysed by bifunctional enzyme CysN/CysC: Plav_3064; sulfate adenylyltransferase subunit 2: Plav_3063.
  L-Selenocystathionine => Selenohomocysteine. L-Selenocystathionine + H2O <=> Selenohomocysteine + Ammonia + Pyruvate (R04941, EC 4.4.1.13). Catalysed by cysteine-S-conjugate beta-lyase: Plav_2983.
  Selenohomocysteine => L-Selenomethionine. Selenohomocysteine + 5-Methyltetrahydropteroyltri-L-glutamate <=> L-Selenomethionine + Tetrahydropteroyltri-L-glutamate (R09365, EC 2.1.1.13, 2.1.1.14). Catalysed by 5-methyltetrahydrofolate--homocysteine methyltransferase: Plav_2403; 5-methyltetrahydropteroyltriglutamate--homocysteine methyltransferase: Plav_0606.
  L-Selenomethionine => Selenomethionyl-tRNA(Met). ATP + L-Selenomethionine + tRNA(Met) <=> AMP + Diphosphate + Selenomethionyl-tRNA(Met) (R04773, EC 6.1.1.10). Catalysed by methionyl-tRNA synthetase: Plav_3113.
  Selenite => Hydrogen selenide. Hydrogen selenide + 3 NADP+ + 3 H2O <=> Selenite + 3 NADPH + 5 H+ (R03596, EC 1.8.1.9). Catalysed by thioredoxin reductase (NADPH): Plav_2305, Plav_2522.
  Methylselenic acid => Methaneselenol. 2 NADPH + 2 H+ + Methylselenic acid <=> 2 NADP+ + 2 H2O + Methaneselenol (R09372, EC 1.8.1.9). Catalysed by thioredoxin reductase (NADPH): Plav_2305, Plav_2522.
